MapMan bin: Protein biosynthesis > ribosome biogenesis > small ribosomal subunit (SSU) > SSU processome > pre-40S ribosomal subunit nuclear assembly > MPP10 module > assembly factor (Imp4)
Species: Glycine max
Database: MapMan bin assignment (MapMan store resource 533)
Identifier: 17.1.3.2.1.1.2
Parent bin: Protein biosynthesis > ribosome biogenesis > small ribosomal subunit (SSU) > SSU processome > pre-40S ribosomal subunit nuclear assembly > MPP10 module

Genes assigned to this bin (2):
- LOC100803810 (U3 small nucleolar ribonucleoprotein protein IMP4-like)
- LOC100814677 (U3 small nucleolar ribonucleoprotein protein IMP4-like)
